# O-Antigen repeat unit biosynthesis - Pseudomyxococcus hansupus
KEGG pathway mym00542
Organism: Pseudomyxococcus hansupus (Prokaryotes > Bacteria > Myxococcota > Pseudomyxococcus)
The steps and any description are KEGG's general ones. This genome's genes are matched to them by orthology.
Only part of this genome's gene assignments is listed here.
Class: Metabolism > Glycan biosynthesis and metabolism

O-antigen is a repetitive glycan polymer synthesized as the most variable part in the lipopolysaccharide (LPS) biosynthesis (map00541). Structural diversity of O-antigen repeat units results from genetic diversity as summarized here for completely sequenced Escherichia coli genomes, many of which are for pathogenic strains.

Genes:
  A176_005926: Undecaprenyl-phosphate N-acetylglucosaminyl 1-phosphate transferase [K02851; EC 2.7.8.33, 2.7.8.35]
